Organism: Brassica oleracea
Source: MapMan bin assignment (PLAZA 5.0)

Genes assigned to this bin (2):
- BolC1t04335H
- BolC5t33124H

MapMan bin: Lipid metabolism > lipid trafficking > endoplasmic reticulum-plastid lipid transfer > TGD lipid importer complex > substrate binding component TGD2
Identifier: 5.8.2.2.2
Parent bin: Lipid metabolism > lipid trafficking > endoplasmic reticulum-plastid lipid transfer > TGD lipid importer complex
